# Chlorocyclohexane and chlorobenzene degradation - Candidatus Symbiobacter mobilis
KEGG pathway cbx00361
Organism: Candidatus Symbiobacter mobilis (Prokaryotes > Bacteria > Betaproteobacteria > Symbiobacter)
The steps and any description are KEGG's general ones. This genome's genes are matched to them by orthology.
Class: Metabolism > Xenobiotics biodegradation and metabolism

Reactions
1,3,4,6-Tetrachloro-1,4-cyclohexadiene => 2,4,5-Trichloro-2,5-cyclohexadiene-1-ol. 1,3,4,6-Tetrachloro-1,4-cyclohexadiene + H2O <=> 2,4,5-Trichloro-2,5-cyclohexadiene-1-ol + Hydrochloric acid (R05369, EC 3.8.1.5). Catalysed by haloalkane dehalogenase: Cenrod_0964.
2,4,5-Trichloro-2,5-cyclohexadiene-1-ol => 2,5-Dichloro-2,5-cyclohexadiene-1,4-diol. 2,4,5-Trichloro-2,5-cyclohexadiene-1-ol + H2O <=> 2,5-Dichloro-2,5-cyclohexadiene-1,4-diol + Hydrochloric acid (R05370, EC 3.8.1.5). Catalysed by haloalkane dehalogenase: Cenrod_0964.
beta-1,2,3,4,5,6-Hexachlorocyclohexane => beta-2,3,4,5,6-Pentachlorocyclohexanol. beta-1,2,3,4,5,6-Hexachlorocyclohexane + H2O <=> beta-2,3,4,5,6-Pentachlorocyclohexanol + Hydrochloric acid (R07669, EC 3.8.1.5). Catalysed by haloalkane dehalogenase: Cenrod_0964.
beta-2,3,4,5,6-Pentachlorocyclohexanol => beta-2,3,5,6-Tetrachloro-1,4-cyclohexanediol. beta-2,3,4,5,6-Pentachlorocyclohexanol + H2O <=> beta-2,3,5,6-Tetrachloro-1,4-cyclohexanediol + Hydrochloric acid (R07670, EC 3.8.1.5). Catalysed by haloalkane dehalogenase: Cenrod_0964.
